Organism: Tripterygium wilfordii
Source: MapMan bin assignment (PLAZA 5.0)

Genes assigned to this bin (3):
- TWI18G0954
- TWI39G0161
- TWI63G0087

MapMan bin: Protein homeostasis > ubiquitin-proteasome system > ubiquitin-fold protein deconjugation > SUMO deconjugation > protease (FUG)
Identifier: 19.2.3.2.4
Parent bin: Protein homeostasis > ubiquitin-proteasome system > ubiquitin-fold protein deconjugation > SUMO deconjugation
